One subsystem of EMBL GEMs Streptococcus ovis DSM 16829, a genome-scale metabolic model of Streptococcus ovis DSM 16829: 3 reactions and 3 genes.
The model file names no subsystems; reactions are grouped by the subsystem or pathway that their identifiers have in BiGG, VMH, KEGG or MetaCyc, so a group may be only a fragment of its pathway.

- ATP + Butyrate (n-C4:0) -> ADP + Butanoyl phosphate in the cytosol. Butyrate kinase (EC 2.7.2.7), encoded by WP_018378803.1.
- Butanoyl-CoA + Phosphate <-> CoA + Butanoyl phosphate in the cytosol. Phosphate butyryltransferase (EC 2.3.1.19), encoded by WP_018378748.1.
- CO2 + H2O <-> H+ + Bicarbonate in the cytosol. HCO3 equilibration reaction (EC 4.2.1.1), encoded by WP_018377475.1 (can also be spontaneous).

Subsystem: Butanoate metabolism